Naphthalene degradation - Luteimonas yindakuii
KEGG pathway lus00626
Organism: Luteimonas yindakuii (Prokaryotes > Bacteria > other Gammaproteobacteria > Luteimonas)
Projected from a reference pathway through KEGG orthologs, so not all of it need apply to this organism.
Class: Metabolism > Xenobiotics biodegradation and metabolism

Reactions:
- 1-Hydroxymethylnaphthalene => 1-Naphthaldehyde. 1-Hydroxymethylnaphthalene + NAD+ <=> 1-Naphthaldehyde + NADH + H+ (R06917, EC 1.1.1.1). Catalysed by S-(hydroxymethyl)glutathione dehydrogenase / alcohol dehydrogenase: E5843_01650.
- (2-Naphthyl)methanol => 2-Naphthaldehyde. (2-Naphthyl)methanol + NAD+ <=> 2-Naphthaldehyde + NADH + H+ (R06927, EC 1.1.1.1). Catalysed by S-(hydroxymethyl)glutathione dehydrogenase / alcohol dehydrogenase: E5843_01650.
